Organism: Liquorilactobacillus mali KCTC 3596 = DSM 20444. Proteins placed by automatic annotation (unreviewed entries).

Sub-pathway: formate from pyruvate
Step 1 of 1: formate C-acetyltransferase (EC 2.3.1.54). Genes: FD00_GL002509 (A0A0R2E594)
  formate + acetyl-CoA = pyruvate + CoA [RHEA:11844]

Pathway: pyruvate fermentation (fermentation) in Liquorilactobacillus mali KCTC 3596 = DSM 20444.
